Protein translocation > nucleus > nucleocytoplasmic transport > RAN GTPase cycle
Zea mays, MapMan bin assignment (MapMan store resource 537)

Identifier: 23.5.2.3
Parent bin: Protein translocation > nucleus > nucleocytoplasmic transport
Child terms with annotated genes: Protein translocation > nucleus > nucleocytoplasmic transport > RAN GTPase cycle > GTPase (Ran) (5); Protein translocation > nucleus > nucleocytoplasmic transport > RAN GTPase cycle > Ran-activating protein (Ran-GAP) (5); Protein translocation > nucleus > nucleocytoplasmic transport > RAN GTPase cycle > Ran-activation accessory protein (RanBP1) (4); Protein translocation > nucleus > nucleocytoplasmic transport > RAN GTPase cycle > RanGDP-specific nuclear import factor (NTF2) (3)

Protein translocation > nucleus > nucleocytoplasmic transport > RAN GTPase cycle > GTPase (Ran) (5):
LOC100193260 LOC103637360 LOC103630761 LOC100382806 LOC100282843

Protein translocation > nucleus > nucleocytoplasmic transport > RAN GTPase cycle > Ran-activating protein (Ran-GAP) (5):
- LOC100191507 (putative RAN GTPase activating family protein)
- LOC100381804 (uncharacterized LOC100381804)
- Zm00001d034691
- Zm00001d043604
- Zm00001d046105

Protein translocation > nucleus > nucleocytoplasmic transport > RAN GTPase cycle > Ran-activation accessory protein (RanBP1) (4):
LOC100193549, LOC100282282, LOC100282524, LOC100284131

Protein translocation > nucleus > nucleocytoplasmic transport > RAN GTPase cycle > RanGDP-specific nuclear import factor (NTF2) (3):
- LOC103651127 (nuclear transport factor 2B)
- LOC103653216 (nuclear transport factor 2)
- LOC100192679 (uncharacterized LOC100192679)
